Inorganic Ion Transport and Metabolism in Sulfitobacter geojensis MM 124
Subsystem of EMBL GEMs Sulfitobacter geojensis MM 124, a genome-scale metabolic model of Sulfitobacter geojensis MM 124. It holds 27 reactions and 29 genes.
The model file names no subsystems; reactions are grouped by the subsystem or pathway that their identifiers have in BiGG, VMH, KEGG or MetaCyc, so a group may be only a fragment of its pathway.

1. Arsenate reductase, EC 1.20.4.1
   Arsenate + 2 Reduced glutathione → Arsenite + Oxidized glutathione + H2O  (cytosol)
   Genes: arsC [WP_025045685_1]

2. Calcium / sodium antiporter (1:1)
   Calcium [cytosol] + Sodium [periplasm] ⇌ Sodium [cytosol] + Calcium [periplasm]
   Genes: Z947_RS0118870 [WP_037939760_1]

3. Chloride transport out via proton antiport (2:1) (periplasm)
   H+ [cytosol] + 2 Chloride [periplasm] → 2 Chloride [cytosol] + H+ [periplasm]

4. Cobalt transport in via permease (no H+)
   Co2+ [periplasm] → Co2+ [cytosol]

5. Cuprous Oxidase (Cu+1), EC 1.16.3
   4 Cu+ + 4 H+ + O2 → 4 Cu2+ + 2 H2O  (periplasm)
   Genes: WP_025042468.1

6. Copper transport in via permease (no H+)
   Cu2+ [periplasm] → Cu2+ [cytosol]

7. Copper (Cu+2) ABC transporter (periplasm), EC 3.6.3.4
   ATP [cytosol] + Cu2+ [cytosol] + H2O [cytosol] → ADP [cytosol] + H+ [cytosol] + Phosphate [cytosol] + Cu2+ [periplasm]
   Genes: WP_052880590.1

8. FMNH2-dependent monooxygenase, EC 1.14.14.5
   Reduced FMN + Isethionic acid + O2 → FMN + Glycolaldehyde + H+ + H2O + Sulfite  (cytosol)

9. Iron (II) transport via ABC system (periplasm)
   ATP [cytosol] + H2O [cytosol] + Fe2+ [periplasm] → ADP [cytosol] + Fe2+ [cytosol] + H+ [cytosol] + Phosphate [cytosol]
   Genes: Z947_RS0100735 [WP_025042401_1] or obgE [WP_025044748_1]

10. Fe-enterobactin transport via ABC system (periplasm), EC 3.6.3.34
   ATP [cytosol] + H2O [cytosol] + Fe-enterobactin [periplasm] → ADP [cytosol] + Fe-enterobactin [cytosol] + H+ [cytosol] + Phosphate [cytosol]

11. Fe-enterobactin reduction (Fe(III)-unloading)
   2 Fe-enterobactin + Reduced FMN → 2 Enterochelin + 2 Fe2+ + FMN + 2 H+  (cytosol)

12. Enterochelin transport (secretion periplasm)
   Enterochelin [periplasm] + H+ [periplasm] → H+ [cytosol] + Enterochelin [extracellular space]
   Genes: Z947_RS0109495 [WP_025044072_1]

13. Ferroxidase, EC 1.16.3.1
   4 Fe2+ + 4 H+ + O2 → 4 Fe3+ + 2 H2O  (periplasm)
   Genes: WP_025042468.1

14. Iron (III) transport via ABC system (periplasm to cytoplasm), EC 3.6.3.30
   ATP [cytosol] + H2O [cytosol] + Fe3+ [periplasm] → ADP [cytosol] + Fe3+ [cytosol] + H+ [cytosol] + Phosphate [cytosol]
   Genes: Z947_RS0105375 [WP_025043295_1] and Z947_RS0107195 [WP_025043634_1] and Z947_RS0114725 [WP_037938959_1]

15. Magnesium (Mg+2) transport in/out via proton antiport (periplasm)
   2 H+ [cytosol] + Magnesium [periplasm] ⇌ Magnesium [cytosol] + 2 H+ [periplasm]

16. Manganese Mn2 transport via ABC system periplasm, EC 3.6.3.35
   ATP [cytosol] + H2O [cytosol] + Mn2+ [periplasm] → ADP [cytosol] + H+ [cytosol] + Mn2+ [cytosol] + Phosphate [cytosol]
   Genes: Z947_RS0117010 [WP_025045482_1] and Z947_RS0117015 [WP_025045483_1] and Z947_RS0117020 [WP_025045484_1] and Z947_RS0117025 [WP_025045485_1]

17. Molybdate transport via ABC system (periplasm), EC 3.6.3.29
   ATP [cytosol] + H2O [cytosol] + Molybdate [periplasm] → ADP [cytosol] + H+ [cytosol] + Molybdate [cytosol] + Phosphate [cytosol]
   Genes: (Z947_RS0107865 [WP_025043761_1] and modC [WP_025044048_1] and modA [WP_025044050_1]) or (modC [WP_025044048_1] and modB [WP_025044049_1] and modA [WP_025044050_1])

18. Sodium transport out via proton antiport (cytoplasm to periplasm)
   Sodium [cytosol] + H+ [periplasm] → H+ [cytosol] + Sodium [periplasm]
   Genes: Z947_RS0110135 [WP_025044195_1] or WP_037938978.1

19. Ammonia reversible transport (periplasm)
   Ammonium [periplasm] ⇌ Ammonium [cytosol]
   Genes: Z947_RS0112630 [WP_025044661_1] (can also be spontaneous)

20. O2 transport via diffusion (periplasm)
   O2 [periplasm] ⇌ O2 [cytosol]
   Genes: none (spontaneous)

21. Salmochelin S4 Fe III transport via ABC system periplasm
   ATP [cytosol] + H2O [cytosol] + Salmochelin-S4-Fe-III [periplasm] → ADP [cytosol] + H+ [cytosol] + Phosphate [cytosol] + Salmochelin-S4-Fe-III [cytosol]

22. Salmochelin S4 Fe III reduction Fe III unloading
   Reduced FMN + 2 Salmochelin-S4-Fe-III → 2 Fe2+ + FMN + 2 H+ + 2 Salmochelin-S4  (cytosol)

23. Salmochelin S4 transport secretion periplasm
   H+ [periplasm] + Salmochelin-S4 [periplasm] → H+ [cytosol] + Salmochelin-S4 [extracellular space]

24. Sulfate transport via ABC system (periplasm), EC 3.6.3.25
   ATP [cytosol] + H2O [cytosol] + Sulfate [periplasm] → ADP [cytosol] + H+ [cytosol] + Phosphate [cytosol] + Sulfate [cytosol]
   Genes: (Z947_RS0107865 [WP_025043761_1] and modC [WP_025044048_1] and modA [WP_025044050_1]) or (modC [WP_025044048_1] and modB [WP_025044049_1] and modA [WP_025044050_1])

25. Zinc (Zn+2) transport via ABC system (periplasm), EC 3.6.3.5
   ATP [cytosol] + H2O [cytosol] + Zinc [periplasm] → ADP [cytosol] + H+ [cytosol] + Phosphate [cytosol] + Zinc [cytosol]
   Genes: Z947_RS0111320 [WP_025044421_1] and Z947_RS0111330 [WP_025044423_1] and WP_052880613.1

26. Potassium transport in via proton symport (periplasm)
   H+ [periplasm] + Potassium [periplasm] → H+ [cytosol] + Potassium [cytosol]
   Genes: trkA [WP_025044673_1] or (Z947_RS0101840 [WP_025042607_1] and trkA [WP_025044673_1]) or (trkA [WP_025044673_1] and Z947_RS0115525 [WP_025045207_1]) or (Z947_RS0101840 [WP_025042607_1] and trkA [WP_025044673_1] and Z947_RS0112695 [WP_025044674_1]) or (Z947_RS0101840 [WP_025042607_1] and trkA [WP_025044673_1] and Z947_RS0115525 [WP_025045207_1])

27. Potassium transport out via proton antiport (periplasm)
   Potassium [cytosol] + H+ [periplasm] → H+ [cytosol] + Potassium [periplasm]
   Genes: Z947_RS0110610 [WP_025044286_1] or WP_037938978.1